Organism: Camellia sinensis
Source: TeaCyc enzyme list, placed on PMN pathways by enzyme name (computationally predicted pathway/genome database)

Reaction steps:
1. β-D-fructofuranose 1,6-bisphosphate => hamamelose-2^1,5-bisphosphate
   no enzyme is linked to this step in the database
2. hamamelose-2^1,5-bisphosphate + 2 H2O => hamamelose + 2 phosphate
   no enzyme is linked to this step in the database
3. hamamelose => 2-carboxy-D-arabinitol
   no enzyme is linked to this step in the database
4. H2O + 2-carboxy-D-arabinitol 1-phosphate => phosphate + 2-carboxy-D-arabinitol (EC 3.1.3.63)
   enzyme: 2-carboxy-D-arabinitol-1-phosphatase, encoded by CSS0042724, CSS0026325

Genes (2): CSS0042724, CSS0026325

The pathway described above is: CA1P biosynthesis

Identifier: PWYQT-4433
Synonyms: 2-carboxy-D-arabinitol 1-phosphate biosynthesis
Pathway class: Sugar Derivative Biosynthesis

Summary (from the reference record of this pathway):
General Information: 2-carboxy-D-arabinitol 1-phosphate (CA1P) limits photosynthetic CO2 assimilation at low light because it is a potent, naturally occurring inhibitor of Rubisco (ribulose-1,5-bisphosphate carboxylase/oxygenase; see Calvin-Benson-Bassham cycle). Indeed, Rubisco is only active when an essential lysine residue within the large subunit is carbamylated with CO2 followed by coordination of Mg2+ to form a ternary complex at the catalytic site [PMID 11848907]. CA1P is a naturally occurring analogue of the transition-state of the carboxylase reaction. Its tight binding to the active site of carbamylated Rubisco inhibits the enzyme's catalytic activity [PMID 16593807]. CA1P is important in the diurnal regulation of photosynthesis, particularly during periods of low irradiance or darkness. On transition from dark to light, Rubisco activase promotes the release of CA1P from the catalytic site of Rubisco, and free CA1P is rendered noninhibitory by the action of a light-activated CA1P-phosphatase. CA1P has been shown to be synthesized in a variety of plant species including Arabidopsis thaliana [PMID 16668153] but its biosynthetic pathway has only been determined by radiotracer experiments [PMID 16669073, 11917127] and no enzymes of this biosynthetic process have been characterized.
